L-phenylalanine biosynthesis in Devosia lucknowensis

Class: Amino-acid biosynthesis. Proteins placed by automatic annotation (unreviewed entries).

Sub-pathway: phenylpyruvate from prephenate
Step 1 of 1: prephenate dehydratase (EC 4.2.1.51). Genes: SAMN06295905_0078 (A0A1Y6E760)
  prephenate + H(+) = 3-phenylpyruvate + CO2 + H2O [RHEA:21648]
